Organism: Klebsiella pneumoniae subsp. pneumoniae MGH 78578. Proteins placed by automatic annotation (unreviewed entries).

Sub-pathway: pyridoxine 5'-phosphate from D-erythrose 4-phosphate
Step 2 of 5: 4-phosphoerythronate dehydrogenase (EC 1.1.1.290). Genes: pdxB (KPN_02710, A6TC06)
  4-phospho-D-erythronate + NAD(+) = (R)-3-hydroxy-2-oxo-4-phosphooxybutanoate + NADH + H(+) [RHEA:18829]
Step 4 of 5: 4-hydroxythreonine-4-phosphate dehydrogenase (EC 1.1.1.262). Genes: pdxA (KPN_00049, A6T4I8)
  4-(phosphooxy)-L-threonine + NAD(+) = 3-amino-2-oxopropyl phosphate + CO2 + NADH [RHEA:32275]
Step 5 of 5: pyridoxine 5'-phosphate synthase (EC 2.6.99.2). Genes: pdxJ (KPN_02889, A6TCH8)
  3-amino-2-oxopropyl phosphate + 1-deoxy-D-xylulose 5-phosphate = pyridoxine 5'-phosphate + phosphate + 2 H2O + H(+) [RHEA:15265]

Pathway: pyridoxine 5'-phosphate biosynthesis (cofactor biosynthesis) in Klebsiella pneumoniae subsp. pneumoniae MGH 78578.
